UDP-alpha-D-glucuronate biosynthesis in Claviceps purpurea 20.1

Class: Nucleotide-sugar biosynthesis. Proteins placed by automatic annotation (unreviewed entries).

Sub-pathway: UDP-alpha-D-glucuronate from UDP-alpha-D-glucose
Step 1 of 1: UDP-glucose 6-dehydrogenase (EC 1.1.1.22). Genes: CPUR_02621 (M1W069)
  UDP-alpha-D-glucose + 2 NAD(+) + H2O = UDP-alpha-D-glucuronate + 2 NADH + 3 H(+) [RHEA:23596]
